MapMan bin: Protein homeostasis > protein quality control > plastidial Hsp70 chaperone system
Species: Marchantia polymorpha
Database: MapMan bin assignment (PLAZA 5.0)
Identifier: 19.1.4
Parent bin: Protein homeostasis > protein quality control
Child terms with annotated genes: Protein homeostasis > protein quality control > plastidial Hsp70 chaperone system > chaperone (cpHsc70) (2); Protein homeostasis > protein quality control > plastidial Hsp70 chaperone system > co-chaperone (Hsp40) (2); Protein homeostasis > protein quality control > plastidial Hsp70 chaperone system > nucleotide exchange factor (CGE) (1)

Protein homeostasis > protein quality control > plastidial Hsp70 chaperone system > chaperone (cpHsc70) (2):
Mapoly0110s0006, Mapoly0110s0012

Protein homeostasis > protein quality control > plastidial Hsp70 chaperone system > co-chaperone (Hsp40) (2):
- Mapoly0020s0120
- Mapoly0030s0106

Protein homeostasis > protein quality control > plastidial Hsp70 chaperone system > nucleotide exchange factor (CGE) (1):
Mapoly0164s0013
